Organism: Branchiostoma belcheri. Proteins placed by automatic annotation (unreviewed entries).

Sub-pathway: CTP from cytidine
Step 1 of 3: uridine/cytidine kinase (EC 2.7.1.48). Genes: LOC109485922 (A0A6P5A6P4)
  uridine + ATP = UMP + ADP + H(+) [RHEA:16825]
  cytidine + ATP = CMP + ADP + H(+) [RHEA:24674]
Step 1 of 3: uridine/cytidine kinase (EC 2.7.1.48). Genes: LOC109484729 (A0A6P4ZR13), LOC109485922 (A0A6P5AQ00)
  cytidine + ATP = CMP + ADP + H(+) [RHEA:24674]
  uridine + ATP = UMP + ADP + H(+) [RHEA:16825]

Pathway: CTP biosynthesis via salvage pathway (pyrimidine metabolism) in Branchiostoma belcheri.
